Pentose phosphate pathway in Petrimonas mucosa ING2-E5A

Genome GCF_900095795.1 (Bacteroidota); 6 of 8 orthologous groups present.

- Zwf, Glucose-6-phosphate dehydrogenase (COG0364; EC 1.1.1.49): ING2E5A_RS06140 (WP_071136653.1, 508 aa)
- Pgl, 6-phosphogluconolactonase (COG0363; EC 3.1.1.31): ING2E5A_RS05385 (WP_071136527.1, 270 aa), ING2E5A_RS06145 (WP_071136654.1, 239 aa), ING2E5A_RS06425 (WP_071136705.1, 269 aa), ING2E5A_RS06695 (WP_071136751.1, 666 aa), ING2E5A_RS13860 (WP_071137914.1, 266 aa)
- Gnd, 6-phosphogluconate dehydrogenase (COG0362; EC 1.1.1.44): ING2E5A_RS01945 (WP_071135956.1, 484 aa)
- Rpe, Ribulose-5-phosphate 3-epimerase (COG0036; EC 5.1.3.1): ING2E5A_RS14900 (WP_071138405.1, 216 aa)
- RpiB, Ribose 5-phosphate isomerase B (COG0698; EC 5.3.1.6): ING2E5A_RS07845 (WP_071138268.1, 150 aa)
- TktA, Transketolase (COG0021; EC 2.2.1.1): ING2E5A_RS07840 (WP_071136929.1, 674 aa)
Not found in this genome: RpiA (COG0120), TalB (COG0176)
